thiamine diphosphate biosynthesis IV (eukaryotes)

Organism: Zea mays CML103
Source: MaizeGDB_E2P2_CML103 E2P2 pathway table (computationally predicted pathway/genome database)

Steps:
1. 4-methyl-5-(2-phosphooxyethyl)thiazole + 4-amino-2-methyl-5-(diphosphooxymethyl)pyrimidine + H+ => thiamine phosphate + diphosphate (EC 2.5.1.3; THI-P-SYN-RXN)
   enzyme: thiamine phosphate synthase, encoded by Zm00021ab139770, Zm00021ab237590, Zm00021ab268940, Zm00021ab393540
2. thiamine phosphate + H2O => thiamine + phosphate (EC 3.1.3.100; RXNQT-4191)
   enzyme: thiamine phosphate phosphatase, encoded by Zm00021ab163360, Zm00021ab364150
3. thiamine + ATP => H+ + thiamine diphosphate + AMP (EC 2.7.6.2; THIAMIN-PYROPHOSPHOKINASE-RXN)
   enzyme: thiamine diphosphokinase, encoded by Zm00021ab132810, Zm00021ab143330, Zm00021ab289990, Zm00021ab314810

Genes (10): Zm00021ab139770, Zm00021ab237590, Zm00021ab268940, Zm00021ab393540, Zm00021ab163360, Zm00021ab364150, Zm00021ab132810, Zm00021ab143330, Zm00021ab289990, Zm00021ab314810

Identifier: PWY-6908
Synonyms: thiamin diphosphate biosynthesis IV (eukaryotes); vitamin B1 biosynthesis IV (eukaryotes); thiamine diphosphate biosynthesis (plants)
Pathway class: Thiamine Diphosphate Biosynthesis
Linked pathways: 4-amino-2-methyl-5-(diphosphooxymethyl)pyrimidine -> 4-amino-2-methyl-5-diphosphomethylpyrimidine biosynthesis II; 4-methyl-5-(2-phosphooxyethyl)thiazole -> thiazole biosynthesis III
Evidence in the reference record: computational

Summary (from the reference record of this pathway):
General Background Thiamine diphosphate, also known as vitamin B1, is known to play a fundamental role in energy metabolism. It is an essential cofactor for a variety of enzymes such as transketolase, pyruvate dehydrogenase, pyruvate decarboxylase, and α-ketoglutarate dehydrogenase [PMID 15326535]. Its discovery followed from the original early research on the anti-beriberi factor found in rice bran. Beriberi, a neurological disease, was particularly prevalent in Asia, where the refining of rice resulted in the removal of the thiamine-containing husk. Thiamine is synthesized de novo by microorganisms, plants and some lower eukaryotes (e.g. Plasmodium), but not by higher eukaryotes, which must obtain it through their diet. About This Pathway Thiamine biosynthesis is composed of the separate formation of the pyrimidine and thiazole moieties, which are subsequently coupled to form thiamine phosphate (see thiamine diphosphate biosynthesis II (Bacillus)). This pathway describes the last part of the thiamine biosynthesis pathway in Staphylococcus aureus - the coupling of the two moieties of thiamine, the thiazole and the pyrimidine, forming thiamine phosphate, and its phosphorylation to the biologically active form, thiamine diphosphate. While most bacteria achieve this phosphorylation in a single step, catalyzed by thiamine monophosphate kinase (thiL) (see thiamine diphosphate biosynthesis II (Bacillus)), eukaryotes lack that enzyme and instead utilize a pathway where thiamine phosphate is first dephosphorylated to thiamine, which is then diphosphorylated to thiamine diphosphate (see superpathway of thiamine diphosphate biosynthesis III (eukaryotes)) [PMID 19888457]. The first step in this pathway is catalyzed in Arabidopsis by the TH1 gene product, a multifunctional, chloroplast-localized protein capable of catalyzing several sequential steps in thiamine (vitamin B1) biosynthesis [PMID 17174261, 16666289]. The next step, Thiamine phosphate phosphatase, has been detected in partially purified Arabidopsis extracts, and was associated with a low molecular weight (~10 kD) protein [PMID 16666289]. However, the exact identity of this enzyme is still not known. The last step in the pathway is catalyzed in Arabidopsis by two similar cytosolic proteins, TPK1 and TPK2 [PMID 17611796]. The subcellular compartmentalization of thiamine biosynthesis is a subject of on-going investigation. While the Arabidopsis proteins TH1, ThiC, and TH1, which catalyze the early parts of the pathway, all localize to the chloroplasts [PMID 18048325, 18332905, 17174261, 11575719], the downstream TPK1 and TPK2 enzymes are both cytosolic in Arabidopsis [PMID 17611796], suggesting that intermediates in the vitamin B1 biosynthesis pathway may need to be transported out of organelles for TPP synthesis to be completed.
